C5-Branched dibasic acid metabolism - Rubrobacter xylanophilus
KEGG pathway rxy00660
Organism: Rubrobacter xylanophilus (Prokaryotes > Bacteria > Actinomycetota > Rubrobacter)
Derived from the reference map by orthology, which does not show that the pathway is active here.
Class: Metabolism > Carbohydrate metabolism

Isoleucine biosynthesis, pyruvate => 2-oxobutanoate (module M00535, partly present):
Step 1: Pyruvate => (R)-2-Methylmalate. Reaction R07399. No gene is listed for this step.
Step 2: (R)-2-Methylmalate <=> 2-Methylmaleate. (R)-2-Methylmalate <=> 2-Methylmaleate + H2O (R03896, EC 4.2.1.35). Catalysed by 3-isopropylmalate/(R)-2-methylmalate dehydratase large subunit: Rxyl_0278, Rxyl_1693; 3-isopropylmalate/(R)-2-methylmalate dehydratase small subunit: Rxyl_0279, Rxyl_1692.
Step 3: 2-Methylmaleate <=> D-erythro-3-Methylmalate. 2-Methylmaleate + H2O <=> D-erythro-3-Methylmalate (R03898, EC 4.2.1.35). Catalysed by 3-isopropylmalate/(R)-2-methylmalate dehydratase large subunit: Rxyl_0278, Rxyl_1693; 3-isopropylmalate/(R)-2-methylmalate dehydratase small subunit: Rxyl_0279, Rxyl_1692.
Step 4: D-erythro-3-Methylmalate <=> 2-Oxobutanoate. 2-Oxobutanoate + CO2 + NADH + H+ <=> D-erythro-3-Methylmalate + NAD+ (R00994, EC 1.1.1.85). Catalysed by 3-isopropylmalate dehydrogenase: Rxyl_3130.

Further reactions:
Pyruvate => Parapyruvate. Parapyruvate <=> 2 Pyruvate (R00008, EC 4.1.3.17). Catalysed by 4-hydroxy-4-methyl-2-oxoglutarate aldolase: Rxyl_0200.
Pyruvate => (S)-2-Acetolactate. (S)-2-Acetolactate + CO2 <=> 2 Pyruvate (R00226, EC 2.2.1.6). Catalysed by acetolactate synthase I/II/III large subunit: Rxyl_2477, Rxyl_3125.
Itaconate <=> Itaconyl-CoA. ATP + Itaconate + CoA <=> ADP + Orthophosphate + Itaconyl-CoA (R02404, EC 6.2.1.5). Catalysed by succinyl-CoA synthetase alpha subunit: Rxyl_1275; succinyl-CoA synthetase beta subunit: Rxyl_1276.
Itaconyl-CoA <=> Itaconate. Succinyl-CoA + Itaconate <=> Succinate + Itaconyl-CoA (R02407, EC 2.8.3.-). Catalysed by itaconate CoA-transferase: Rxyl_2734.
(3S)-Citramalyl-CoA <=> Itaconyl-CoA. (3S)-Citramalyl-CoA <=> Itaconyl-CoA + H2O (R02491, EC 4.2.1.56). Catalysed by itaconyl-CoA hydratase: Rxyl_0670, Rxyl_2737.
(S)-2-Methylmalate <=> (3S)-Citramalyl-CoA. Succinyl-CoA + (S)-2-Methylmalate <=> Succinate + (3S)-Citramalyl-CoA (R03154, EC 2.8.3.22). Catalysed by itaconate CoA-transferase: Rxyl_2734.
